Citric Acid Cycle in Ruania albidiflava DSM 18029
Subsystem of EMBL GEMs Ruania albidiflava DSM 18029, a genome-scale metabolic model of Ruania albidiflava DSM 18029. It holds 12 reactions and 14 genes.
The model file names no subsystems; reactions are grouped by the subsystem or pathway that their identifiers have in BiGG, VMH, KEGG or MetaCyc, so a group may be only a fragment of its pathway.

- CoA + S Succinyldihydrolipoamide => Succinyl-CoA + Dihydrolipoamide in the cytosol. Oxoglutarate dehydrogenase (dihydrolipoamide S-succinyltransferase) (EC 2.3.1.61), encoded by WP_022919192.1.
- ATP + CoA + Succinate <=> ADP + Phosphate + Succinyl-CoA in the cytosol. Succinyl-CoA synthetase (ADP-forming) (EC 6.2.1.5), encoded by WP_022917690.1 and WP_022917691.1.
- Fumarate + H2O <=> L-Malate in the cytosol. Fumarase (EC 4.2.1.2), encoded by WP_022917735.1.
- L-Malate + NAD+ <=> H+ + NADH + Oxaloacetate in the cytosol. Malate dehydrogenase (EC 1.1.1.37), encoded by WP_022917675.1 or WP_022919507.1.
- Acetyl-CoA + H2O + Oxaloacetate => Citrate + CoA + H+ in the cytosol. Citrate synthase (EC 2.3.3.3), encoded by WP_022918348.1 or WP_022918453.1.
- Citrate <=> Isocitrate in the cytosol. Aconitase (EC 4.2.1.3), encoded by WP_022916176.1.
- Isocitrate + NADP+ <=> 2-Oxoglutarate + CO2 + NADPH in the cytosol. Isocitrate dehydrogenase (NADP) (EC 1.1.1.42), encoded by WP_022918466.1.
- 2-Oxoglutarate + H+ => CO2 + Succinic semialdehyde in the cytosol. 2 oxoglutarate decarboxylase (EC 4.1.1.71), encoded by WP_022918210.1.
- Citrate => Acetate + Oxaloacetate in the cytosol. Citrate lyase (EC 4.1.3.6), encoded by WP_022916802.1.
- L-Malate + Ubiquinone-8 => Oxaloacetate + Ubiquinol-8 in the cytosol. Malate dehydrogenase (ubiquinone 8 as acceptor), encoded by WP_027286660.1.
- L-Malate + Menaquinone 8 => Menaquinol 8 + Oxaloacetate in the cytosol. Malate dehydrogenase (menaquinone 8 as acceptor), encoded by WP_027286660.1.
- FADH2 + Fumarate => FAD + Succinate in the cytosol. Succinate dehydrogenase (EC 1.3.5.1), encoded by WP_022917116.1.

Genes: WP_022916176.1, WP_022919192.1, WP_022916802.1, WP_022918348.1, WP_022918453.1, WP_022917735.1, WP_022918466.1, WP_022917675.1, WP_022919507.1, WP_027286660.1, WP_022918210.1, WP_022917116.1, WP_022917690.1, WP_022917691.1